Pathway: alpha-Linolenic acid metabolism - Rhynchophorus ferrugineus (red palm weevil)
KEGG pathway rfg00592
Organism: Rhynchophorus ferrugineus (red palm weevil) (Eukaryotes > Animals > Insects > Coleoptera)
Projected from a reference pathway through KEGG orthologs, so not all of it need apply to this organism.
Class: Metabolism > Lipid metabolism

Reactions:
* Phosphatidylcholine => (9Z,12Z,15Z)-Octadecatrienoic acid. Phosphatidylcholine + H2O <=> 1-Acyl-sn-glycero-3-phosphocholine + (9Z,12Z,15Z)-Octadecatrienoic acid (R07859, EC 3.1.1.4). Catalysed by secretory phospholipase A2: 143189433, 143192512, 143196652, sPLA2A (143197935), GXIVsPLA2 (143198749); phospholipase B1, membrane-associated: 143190365; calcium-independent phospholipase A2: iPLA2-VIA (143204260).
